# Necroptosis - Alligator mississippiensis (American alligator)
KEGG pathway amj04217
Organism: Alligator mississippiensis (American alligator) (Eukaryotes > Animals > Reptiles > Crocodylia)
Genes are placed on KEGG's reference pathway by orthology. The organism may not use every step.
Class: Cellular Processes > Cell growth and death

## Interactions and regulation (reference wiring, genes placed by orthology)
- Key: -> activation, -| inhibition, => induced expression, =| repressed expression, --- binding, -+- dissociation, ..> indirect effect, -/- lost interaction, ... state change.
- TNF -> TNFRSF1A
- TNFRSF1A -> TRADD
- TRADD --- TRAF2/TRAF5; RIPK1
- TRAF2/TRAF5 --- the complex of BIRC2/XIAP + SHARPIN/RBCK1/RNF31
- the complex of BIRC2/XIAP + SHARPIN/RBCK1/RNF31 -| RIPK1 (ubiquitination)
- TNFSF10 -> TNFRSFA/TNFRSF10B
- TNFRSFA/TNFRSF10B -> RIPK1
- SHARPIN/RBCK1/RNF31 --- BIRC2/XIAP; SPATA2L/SPATA2/102565681 [SPATA2]
- SPATA2L/SPATA2/102565681 [SPATA2] -> CYLDL/CYLD/102564689 [CYLD]
- CYLDL/CYLD/102564689 [CYLD] -> RIPK1
- RIPK1 -> RIPK3 (phosphorylation)
- RIPK3 -> CYBB
- RIPK3 -> CAMK2G group (CAMK2G, CAMK2B, CAMK2D, CAMK2A); GLUD1/106739213 [GLUD1_2]; GLUL/102566561 [glnA]; PYGB/PYGM/PYGL; MLKL (phosphorylation)
- RIPK3 -> Calcium cation (indirect effect)
- RIPK3 -> SMPD1; MAPK10/MAPK8/MAPK9 (indirect effect)
- CYBB -> CAMK2G group
- CAMK2G group -> the complex of SLC25A6 group (SLC25A6, SLC25A31, SLC25A4, SLC25A5) + VDAC1/VDAC2/VDAC3 + PPID (indirect effect)
- MAPK10/MAPK8/MAPK9 -| FTH1 group (FTH1, FTL, 102573594 [FTH1], 102577324 [FTH1]) (indirect effect)
- Calcium cation -> PLA2G4A group (PLA2G4A, PLA2G4B, PLA2G4F.1, PLA2G4C, PLA2G4E, PLA2G4D, PLA2G4F, 102571167 [PLA2G4], 102571708 [PLA2G4], 102571930 [PLA2G4], 102572385 [PLA2G4], 102573092 [PLA2G4], 106736657 [PLA2G4]); CAPN11/CAPN1/CAPN2
- MLKL -> 109280196 [NLRP3]/109282620 [NLRP3]
- 109280196 [NLRP3]/109282620 [NLRP3] --- the complex of PYCARD/106739173 [PYCARD] + CASP1
- FADD --- CASP8/CASP18
- CASP8/CASP18 -| CYLDL/CYLD/102564689 [CYLD]; RIPK1; RIPK3
- CFLAR -| CASP8/CASP18
- the complex of VDAC1/VDAC2/VDAC3 + PPID --- SLC25A6 group
- FASLG -> FAS
- IFNG/102570269 [IFNA]/109281289 [IFNA] -> IFNAR1 group (IFNAR1, IFNAR2, IFNGR1, IFNGR2)
- IFNAR1 group -> JAK1 group (JAK1, JAK2, JAK3, TYK2)
- JAK1 group -> STAT1 group (STAT1, STAT2, STAT3, STAT4, STAT5B, STAT6)
- STAT1 group => EIF2AK2; RIPK1
- RIPK1 -| SLC25A6 group (indirect effect)
- EIF2AK2 -> RIPK1
- TLR4 -> TICAM2
- TICAM2 -> TICAM1
- TICAM1 -> RIPK3
- IRF9 --- STAT1 group
- USP21 -> RIPK1
- SQSTM1 -> RIPK1
- HSP90AB1/HSP90AA1 -> RIPK1; RIPK3
- ZBP1 -> RIPK3
- TNFAIP3 -| RIPK3
- PARP1 -> Calcium cation
- CAPN11/CAPN1/CAPN2 -> BID
- BID -> BAX/106737548 [BAX]
- BAX/106737548 [BAX] -> AIFM1
- TLR3 -> TICAM1
- BCL2 -| BAX/106737548 [BAX]
- HSP90AB1/HSP90AA1 -> MLKL
- H2AFY group (H2AFY, H2AFZ, H2AFX, H2AFY2, H2AFV, 102557846 [H2A], 102561637 [H2A], 102562891 [H2A], 102563266 [H2A], 102563365 [H2A], 102564287 [H2A], 102564669 [H2A], 102565605 [H2A], 102565680 [H2A], 102566393 [H2A], 102566629 [H2A], 102569282 [H2A], 106737375 [H2A], 106737514 [H2A]) --- the complex of AIFM1 + PPIA
- CHMP2A group (CHMP2A, CHMP2B, CHMP4A, CHMP4B, CHMP4C, CHMP6, VPS4A, VPS4B, CHMP1A, CHMP1B, CHMP5, CHMP7) --- MLKL
- MLKL -> TRPM7
- CASP1 -> IL1B/102575353 [IL1B]

## Genes
- GLUD1 (102565847): glutamate dehydrogenase 1 [K00261; EC 1.4.1.3]
- 106739213: glutamate dehydrogenase 2, mitochondrial-like [K00261; EC 1.4.1.3]
- FTH1 (102563447): ferritin heavy chain 1 [K00522; EC 1.16.3.1]
- 102573594: ferritin heavy chain B [K00522; EC 1.16.3.1]
- FTL (102577096): ferritin heavy chain A [K00522; EC 1.16.3.1]
- 102577324: ferritin light chain, oocyte isoform [K00522; EC 1.16.3.1]
- PYGB (102561519): glycogen phosphorylase B [K00688; EC 2.4.1.1]
- PYGM (102566727): glycogen phosphorylase, muscle associated [K00688; EC 2.4.1.1]
- PYGL (102567805): glycogen phosphorylase L [K00688; EC 2.4.1.1]
- CAPN11 (102557663): calpain-1 [K01367; EC 3.4.22.52]
- CAPN1 (102561469): calpain-1 [K01367; EC 3.4.22.52]
- CASP1 (102575910): caspase-1 [K01370; EC 3.4.22.36]
- GLUL (102562433): glutamate-ammonia ligase [K01915; EC 6.3.1.2]
- 102566561: glutamine synthetase [K01915; EC 6.3.1.2]
- BAX (102568113): apoptosis regulator BAX [K02159]
- 106737548: apoptosis regulator BAX [K02159]
- BCL2 (102564752): BCL2, apoptosis regulator [K02161]
- FADD (102572187): FAS-associated death domain protein [K02373]
- RIPK1 (102572936): receptor-interacting serine/threonine-protein kinase 1 [K02861; EC 2.7.11.1]
- TNF (102569751): tumor necrosis factor [K03156]
- TNFRSF1A (102560352): TNF receptor superfamily member 1A [K03158]
- TRADD (102573740): TNFRSF1A associated via death domain [K03171]
- TRAF2 (102564363): TNF receptor associated factor 2 [K03173; EC 2.3.2.27]
- PPIA (102571113): peptidylprolyl isomerase A [K03767; EC 5.2.1.8]
- CAPN2 (102560432): calpain-2 [K03853; EC 3.4.22.53]
- HSP90AB1 (102558280): heat shock protein 90 alpha family class B member 1 [K04079]
- HSP90AA1 (102566230): heat shock protein 90 alpha family class A member 1 [K04079]
- FASLG (102564044): Fas ligand [K04389]
- FAS (102562734): Fas cell surface death receptor [K04390]
- CASP8 (102573591): caspase 8 [K04398; EC 3.4.22.61]
- CASP18 (102575862): caspase 8 [K04398; EC 3.4.22.61]
- MAPK10 (102566087): mitogen-activated protein kinase 10 [K04440; EC 2.7.11.24]
- MAPK8 (102570366): mitogen-activated protein kinase 8 [K04440; EC 2.7.11.24]
- MAPK9 (102570628): mitogen-activated protein kinase 9 [K04440; EC 2.7.11.24]
- JAK2 (102569112): Janus kinase 2 [K04447; EC 2.7.10.2]
- CAMK2G (102562159): calcium/calmodulin dependent protein kinase II gamma [K04515; EC 2.7.11.17]
- CAMK2B (102564631): calcium/calmodulin-dependent protein kinase type II subunit beta [K04515; EC 2.7.11.17]
- CAMK2D (102570318): calcium/calmodulin dependent protein kinase II delta [K04515; EC 2.7.11.17]
- CAMK2A (106736808): calcium/calmodulin dependent protein kinase II alpha [K04515; EC 2.7.11.17]
- IL1B (102570262): interleukin-1 beta [K04519]
- 102575353: uncharacterized LOC102575353 [K04519]
- IFNG (102563354): interferon gamma [K04687]
- STAT3 (102575901): signal transducer and activator of transcription 3 [K04692]
- IRF9 (102558372): interferon regulatory factor 9 [K04693]
- TNFSF10 (102576971): tumor necrosis factor superfamily member 10 [K04721]
- TNFRSFA (102562497): tumor necrosis factor receptor superfamily member 6 [K04722]
- TNFRSF10B (106737553): tumor necrosis factor receptor superfamily member 10A [K04722]
- CFLAR (102574231): CASP8 and FADD-like apoptosis regulator [K04724]
- XIAP (102570735): X-linked inhibitor of apoptosis [K04725; EC 2.3.2.27]
- BID (102574347): BH3 interacting domain death agonist [K04726]
- AIFM1 (102568057): apoptosis-inducing factor 1 [K04727; EC 1.-.-.-]
- TRPM7 (102566660): transient receptor potential cation channel subfamily M member 7 [K04982; EC 2.7.11.1]
- IFNAR1 (102567201): interferon alpha and beta receptor subunit 1 [K05130]
- IFNAR2 (102566586): interferon alpha and beta receptor subunit 2 [K05131]
- IFNGR1 (102566228): interferon gamma receptor 1 [K05132]
- IFNGR2 (102568595): interferon gamma receptor 2 [K05133]
- TLR3 (102563166): toll like receptor 3 [K05401]
- TICAM2 (109282465): TRIF-related adaptor molecule [K05409]
- 102570269: interferon alpha-7-like [K05414]
- 109281289: interferon type B-like [K05414]
- TICAM1 (102559652): toll-like receptor adapter molecule 1 [K05842]
- VDAC1 (102575894): voltage dependent anion channel 1 [K05862]
- SLC25A6 (102562521): solute carrier family 25 member 6 [K05863]
- SLC25A31 (102565969): solute carrier family 25 member 31 [K05863]
- SLC25A4 (102576169): solute carrier family 25 member 4 [K05863]
- SLC25A5 (106736959): solute carrier family 25 member 5 [K05863]
- PPID (102562702): peptidyl-prolyl isomerase D [K05864; EC 5.2.1.8]
- CYLDL (102559694): ubiquitin carboxyl-terminal hydrolase CYLD [K08601; EC 3.4.19.12]
- 102564689: ubiquitin carboxyl-terminal hydrolase CYLD [K08601; EC 3.4.19.12]
- CYLD (106736827): CYLD lysine 63 deubiquitinase [K08601; EC 3.4.19.12]
- RIPK3 (106737053): receptor-interacting serine/threonine-protein kinase 3 [K08847; EC 2.7.11.1]
- MLKL (102566438): mixed lineage kinase domain-like [K08849; EC 2.7.11.1]
- TRAF5 (102564531): TNF receptor associated factor 5 [K09849]
- TLR4 (102574232): toll like receptor 4 [K10160]
- SHARPIN (102558277): ranBP-type and C3HC4-type zinc finger-containing protein 1-like [K10630; EC 2.3.2.31]
- RBCK1 (102565394): RANBP2-type and C3HC4-type zinc finger containing 1 [K10630; EC 2.3.2.31]
- HMGB1 (102573973): high mobility group box 1 [K10802]
- JAK1 (106736893): Janus kinase 1 [K11217; EC 2.7.10.2]
- JAK3 (102570658): Janus kinase 3 [K11218; EC 2.7.10.2]
- TYK2 (102576442): non-receptor tyrosine-protein kinase TYK2 [K11219; EC 2.7.10.2]
- STAT1 (102571738): signal transducer and activator of transcription 1 [K11220]
- STAT2 (102574603): signal transducer and activator of transcription 2 [K11221]
- STAT4 (102571515): signal transducer and activator of transcription 4 [K11222]
- STAT5B (102575674): signal transducer and activator of transcription 5B [K11224]
- STAT6 (102573100): signal transducer and activator of transcription 6 [K11225]
- 102557846: histone H2A type 2-B [K11251]
- H2AFY (102559843): core histone macro-H2A.1 [K11251]
- 102561637: histone H2A.J [K11251]
- 102562891: histone H2A.J [K11251]
- H2AFZ (102562945): histone H2A.Z [K11251]
- 102563266: histone H2A.J [K11251]
- 102563365: histone H2A-IV [K11251]
- 102564287: histone H2A type 2-C [K11251]
- 102564669: histone H2A-IV [K11251]
- H2AFX (102565600): histone H2A [K11251]
- 102565605: histone H2A-IV [K11251]
- 102565680: histone H2A type 2-C-like [K11251]
- 102566393: histone H2A-beta, sperm [K11251]
- 102566629: histone H2A, sperm-like [K11251]
- 102569282: histone H2A-beta, sperm [K11251]
- H2AFY2 (102571775): core histone macro-H2A.2 [K11251]
- H2AFV (102577325): histone H2A.V [K11251]
- 106737375: histone H2A-beta, sperm [K11251]
- 106737514: histone H2A [K11251]
- TNFAIP3 (102558492): TNF alpha induced protein 3 [K11859; EC 3.4.19.12]
- RNF31 (102561826): ring finger protein 31 [K11974; EC 2.3.2.31]
- CHMP2A (102562564): charged multivesicular body protein 2A [K12191]
- CHMP2B (102561838): charged multivesicular body protein 2B [K12192]
- CHMP4A (102557910): charged multivesicular body protein 4a [K12194]
- CHMP4B (102574681): charged multivesicular body protein 4B [K12194]
- CHMP6 (102566157): charged multivesicular body protein 6 [K12195]
- VPS4A (102560443): vacuolar protein sorting 4 homolog A [K12196]
- VPS4B (102565218): vacuolar protein sorting 4 homolog B [K12196]
- CHMP1A (102558272): charged multivesicular body protein 1A [K12197]
- CHMP1B (102570111): charged multivesicular body protein 1B [K12197]
- CHMP5 (102560656): charged multivesicular body protein 5 [K12198]
- SMPD1 (106740329): sphingomyelin phosphodiesterase 1 [K12350; EC 3.1.4.12]
- PYCARD (102563059): apoptosis-associated speck-like protein containing a CARD [K12799]
- 106739173: apoptosis-associated speck-like protein containing a CARD [K12799]
- 109280196: NACHT, LRR and PYD domains-containing protein 3-like [K12800]
- 109282620: NACHT, LRR and PYD domains-containing protein 3-like [K12800]
- ZBP1 (106737676): Z-DNA binding protein 1 [K12965]
- SQSTM1 (102571004): sequestosome 1 [K14381]
- VDAC2 (102559245): voltage dependent anion channel 2 [K15040]
- VDAC3 (102561657): voltage dependent anion channel 3 [K15041]
- CHMP7 (102560076): charged multivesicular body protein 7 [K15053]
- BIRC2 (102562735): inhibitor of apoptosis protein [K16060]
- EIF2AK2 (102558195): eukaryotic translation initiation factor 2 alpha kinase 2 [K16195; EC 2.7.11.1]
- PLA2G4A (102564564): phospholipase A2 group IVA [K16342; EC 3.1.1.4]
- PLA2G4B (102568256): cytosolic phospholipase A2 beta [K16342; EC 3.1.1.4]
- PLA2G4F.1 (102568705): cytosolic phospholipase A2 epsilon [K16342; EC 3.1.1.4]
- PLA2G4C (102570036): phospholipase A2 group IVC [K16342; EC 3.1.1.4]
- 102571167: cytosolic phospholipase A2 epsilon [K16342; EC 3.1.1.4]
- 102571708: cytosolic phospholipase A2 epsilon [K16342; EC 3.1.1.4]
- 102571930: cytosolic phospholipase A2 epsilon-like [K16342; EC 3.1.1.4]
- 102572385: cytosolic phospholipase A2 epsilon [K16342; EC 3.1.1.4]
- PLA2G4E (102572619): cytosolic phospholipase A2 epsilon [K16342; EC 3.1.1.4]
- PLA2G4D (102572848): phospholipase A2 group IVD [K16342; EC 3.1.1.4]
- 102573092: cytosolic phospholipase A2 zeta-like [K16342; EC 3.1.1.4]
- PLA2G4F (102573324): cytosolic phospholipase A2 delta [K16342; EC 3.1.1.4]
- 106736657: cytosolic phospholipase A2 zeta-like [K16342; EC 3.1.1.4]
- DNM1L (102568726): dynamin 1 like [K17065; EC 3.6.5.5]
- SPATA2L (102561719): spermatogenesis associated 2 like [K17595]
- SPATA2 (102565520): spermatogenesis associated 2 [K17595]
- 102565681: uncharacterized LOC102565681 [K17595]
- CYBB (102572671): cytochrome b-245 heavy chain [K21421; EC 1.-.-.-]
- USP21 (102573290): ubiquitin specific peptidase 21 [K21634; EC 3.4.19.12]
- PARP1 (102559562): poly [ADP-ribose] polymerase 1 [K24070; EC 2.4.2.30]
- CHMP4C (102560821): charged multivesicular body protein 4C [K24782]
